L-phenylalanine degradation in Mycolicibacterium mucogenicum DSM 44124

Class: Amino-acid degradation. Proteins placed by automatic annotation (unreviewed entries).

Other members. Genes: fahA (C1S78_014860, A0A8E4W0E9)
